folate polyglutamylation II

Organism: Glycine max
Source: SoyCyc table of 20230103 (computationally predicted pathway/genome database)

Identifier: PWY-2161B-PMN
Pathway class: Folate Biosynthesis
Linked pathways: tetrahydrofolate biosynthesis II

Summary (from the reference record of this pathway):
General background: Folates represent key compounds involved in one-carbon metabolism including the biosynthesis of methionine, purines, thymidylate and panthotenate [PMID 11337394]. In general, tetrahydrofolates have a γ-linked polyglutamyl tail with up to seven residues linked to the first glutamate which are subject to ongoing synthesis and turnover [PMID 11960743]. The polyglutamyl tail has been discussed as critical pre-condition for enzyme activity; whereas in contrast to that most carriers prefer monoglutamates [PMID 11310973] About the pathway: There are two enzymes involved in this pathway, the folylpolyglutamate synthase that catalyzes the conversion of folates to polyglutamates and the γ-glutamyl hydrolase (also referred to as pteroyl-γ-glutamyl hydrolase that catalyzes the opposite reaction. Both folypolylglutamate synthase and γ-glutamyl hydrolase exist in Arabidopsis as small gene families. Three cDNA's encoded for folylpolyglutamate synthetase activity (FPGS) but did not exhibit any dihydrofolate synthetase activity (DHFS). The FPGS in generating the polyglutamylated isoforms prevent the transport of unconjugated tetrahydrofolates and process their cell-compartment-dependent biosynthesis [PMID 11752472]. The γ-glutamyl hydrolase has been shown to exist in Arabidopsis in a small family of genes that are tandemly arranged on chromosome 1. Two out of those three genes encoding for the hydrolase have been recombinant expressed and partially characterized in E. coli. They differ in terms of their cleavage pattern indicating that they may complement each other in hydrolyzing the polyglutamyl tail in vivo [PMID 15961386]. It is also interesting to notice the finding that folate deglutamylation may occur extracellularly in plants although the physiological meaning remains to be determined [PMID 8912628].

Steps:
1. a tetrahydrofolate + n-1 H2O => 5,6,7,8-tetrahydrofolate + n-1 L-glutamate (EC 3.4.19.9; RXN-3741)
   enzyme: Folatepolyglutamate(n), encoded by Glyma.13G267851, Glyma.13G268000, GGH
   follows step 2
2. a folylpolyglutamate(n) + L-glutamate + ATP => a folylpolyglutamate(n) + phosphate + ADP (EC 6.3.2.17; RXN-3742)
   enzyme: Tetrahydrofolate synthase, encoded by Glyma.02G251400, Glyma.14G065400, Glyma.18G034200

Genes (6): Glyma.13G267851, Glyma.13G268000, GGH, Glyma.02G251400, Glyma.14G065400, Glyma.18G034200
